Malonyl-CoA biosynthesis in Sphingobacterium deserti

Class: Lipid metabolism. Proteins placed by automatic annotation (unreviewed entries).

Sub-pathway: malonyl-CoA from acetyl-CoA
Step 1 of 1: biotin carboxylase (EC 6.3.4.14). Genes: DI53_0841 (A0A0B8T9F0)
  N(6)-biotinyl-L-lysyl-[protein] + hydrogencarbonate + ATP = N(6)-carboxybiotinyl-L-lysyl-[protein] + ADP + phosphate + H(+) [RHEA:13501]
Step 1 of 1: acetyl-CoA carboxytransferase (EC 2.1.3.15). Genes: accA (DI53_3499, A0A0B8T6F2), accD (DI53_0936, A0A0B8TAU9)
  N(6)-carboxybiotinyl-L-lysyl-[protein] + acetyl-CoA = N(6)-biotinyl-L-lysyl-[protein] + malonyl-CoA [RHEA:54728]
